Fructose and mannose metabolism - Bipolaris zeicola
KEGG pathway bze00051
Organism: Bipolaris zeicola (Eukaryotes > Fungi > Ascomycetes > Dothideomycetes)
The steps and any description are KEGG's general ones. This genome's genes are matched to them by orthology.
Class: Metabolism > Carbohydrate metabolism

[GDP-Man biosynthesis, Man => GDP-Man (module M01015, complete in this genome)]
Step 1: D-Mannose => D-Mannose 6-phosphate. ATP + D-Mannose <=> ADP + D-Mannose 6-phosphate (R01326, EC 2.7.1.1). Catalysed by hexokinase: COCCADRAFT_107922, COCCADRAFT_86083, COCCADRAFT_86737.
Step 2: D-Mannose 6-phosphate <=> D-Mannose 1-phosphate (R01818, EC 5.4.2.8). Catalysed by phosphomannomutase: COCCADRAFT_3333.
Step 3: D-Mannose 1-phosphate => GDP-mannose. GTP + D-Mannose 1-phosphate <=> Diphosphate + GDP-mannose (R00885, EC 2.7.7.13). Catalysed by mannose-1-phosphate guanylyltransferase: COCCADRAFT_38657, COCCADRAFT_6875.

[Further reactions]
D-Fructose 6-phosphate <=> D-Mannose 6-phosphate. D-Mannose 6-phosphate <=> D-Fructose 6-phosphate (R00772, EC 5.3.1.8). Catalysed by mannose-6-phosphate isomerase: COCCADRAFT_2936, COCCADRAFT_3239.
D-Fructose => D-Fructose 6-phosphate. ATP + D-Fructose <=> ADP + D-Fructose 6-phosphate (R00760, EC 2.7.1.1). Catalysed by hexokinase: COCCADRAFT_107922, COCCADRAFT_86083, COCCADRAFT_86737.
D-Fructose 6-phosphate => D-Fructose 1,6-bisphosphate. ATP + D-Fructose 6-phosphate <=> ADP + D-Fructose 1,6-bisphosphate (R00756, EC 2.7.1.11). Catalysed by 6-phosphofructokinase 1: COCCADRAFT_86579.
D-Fructose 1,6-bisphosphate => D-Fructose 6-phosphate. D-Fructose 1,6-bisphosphate + H2O <=> D-Fructose 6-phosphate + Orthophosphate (R00762, EC 3.1.3.11). Catalysed by fructose-1,6-bisphosphatase I: COCCADRAFT_27595.
D-Fructose 1,6-bisphosphate <=> D-Glyceraldehyde 3-phosphate. D-Fructose 1,6-bisphosphate <=> Glycerone phosphate + D-Glyceraldehyde 3-phosphate (R01068, EC 4.1.2.13). Catalysed by fructose-bisphosphate aldolase, class II: COCCADRAFT_105410, COCCADRAFT_110645, COCCADRAFT_36120.
D-Glyceraldehyde 3-phosphate <=> Glycerone phosphate (R01015, EC 5.3.1.1). Catalysed by triosephosphate isomerase (TIM): COCCADRAFT_23700, COCCADRAFT_98437.
D-Fructose 6-phosphate => beta-D-Fructose 2,6-bisphosphate. ATP + D-Fructose 6-phosphate <=> ADP + beta-D-Fructose 2,6-bisphosphate (R13202, EC 2.7.1.105). Catalysed by 6-phosphofructo-2-kinase: COCCADRAFT_2624.
beta-D-Fructose 2,6-bisphosphate => D-Fructose 6-phosphate. beta-D-Fructose 2,6-bisphosphate + H2O <=> D-Fructose 6-phosphate + Orthophosphate (R00763, EC 3.1.3.46). Catalysed by 6-phosphofructo-2-kinase / fructose-2,6-biphosphatase 2: COCCADRAFT_21751; 6-phosphofructo-2-kinase / fructose-2,6-biphosphatase 4: COCCADRAFT_37066.
D-Fructose => D-Fructose 1-phosphate. ATP + D-Fructose <=> ADP + D-Fructose 1-phosphate (R00866, EC 2.7.1.3). Catalysed by ketohexokinase: COCCADRAFT_36990.
D-Fructose 1-phosphate <=> Glycerone phosphate + D-Glyceraldehyde (R02568, EC 4.1.2.13). Catalysed by fructose-bisphosphate aldolase, class II: COCCADRAFT_105410, COCCADRAFT_110645, COCCADRAFT_36120.
D-Glyceraldehyde => D-Glyceraldehyde 3-phosphate. ATP + D-Glyceraldehyde <=> ADP + D-Glyceraldehyde 3-phosphate (R01059, EC 2.7.1.28). Catalysed by triose/dihydroxyacetone kinase / FAD-AMP lyase (cyclizing): COCCADRAFT_27327, COCCADRAFT_9558.
1,4-beta-D-Mannan => D-Mannose. 1,4-beta-D-Mannan + (n-1) H2O <=> n D-Mannose (R01332, EC 3.2.1.78). Catalysed by mannan endo-1,4-beta-mannosidase: COCCADRAFT_87996; mannan endo-1,4-beta-mannosidase: COCCADRAFT_103780, COCCADRAFT_96421.
L-Rhamnofuranose => L-Rhamnono-1,4-lactone. L-Rhamnofuranose + NAD+ <=> L-Rhamnono-1,4-lactone + NADH + H+ (R03942, EC 1.1.1.173). Catalysed by L-rhamnose 1-dehydrogenase: COCCADRAFT_36707.
L-Rhamnono-1,4-lactone => L-Rhamnonate. L-Rhamnono-1,4-lactone + H2O <=> L-Rhamnonate (R03772, EC 3.1.1.65). Catalysed by L-rhamnono-1,4-lactonase: COCCADRAFT_95946.
2-Dehydro-3-deoxy-L-rhamnonate => (S)-Lactaldehyde. 2-Dehydro-3-deoxy-L-rhamnonate <=> (S)-Lactaldehyde + Pyruvate (R02261, EC 4.1.2.53). Catalysed by 2-keto-3-deoxy-L-rhamnonate aldolase: COCCADRAFT_2548.
ADP-mannose => D-Mannose 1-phosphate. ADP-mannose + H2O <=> AMP + D-Mannose 1-phosphate (R02677, EC 3.6.1.21). Catalysed by ADP-sugar diphosphatase: COCCADRAFT_34207, COCCADRAFT_4248.
D-Sorbitol <=> D-Fructose. D-Sorbitol + NAD+ <=> D-Fructose + NADH + H+ (R00875, EC 1.1.1.14). Catalysed by L-iditol 2-dehydrogenase: COCCADRAFT_33493, COCCADRAFT_89642.
D-Allose 6-phosphate <=> D-Allulose 6-phosphate (R09030, EC 5.3.1.6). Catalysed by ribose 5-phosphate isomerase B: COCCADRAFT_102467.
L-Sorbose => D-Sorbitol. D-Sorbitol + NADP+ <=> L-Sorbose + NADPH + H+ (R07346, EC 1.1.1.289). Catalysed by sorbose reductase: COCCADRAFT_32637.
L-Rhamnose => L-Rhamnono-1,4-lactone. L-Rhamnose + NADP+ <=> L-Rhamnono-1,4-lactone + NADPH + H+ (R10788, EC 1.1.1.377, 1.1.1.378). Catalysed by L-rhamnose 1-dehydrogenase: COCCADRAFT_36707.
L-Rhamnose => L-Rhamnono-1,4-lactone. L-Rhamnose + NAD+ <=> L-Rhamnono-1,4-lactone + NADH + H+ (R10995, EC 1.1.1.378). Catalysed by L-rhamnose 1-dehydrogenase: COCCADRAFT_36707.
D-Mannitol 1-phosphate <=> D-Fructose 6-phosphate. D-Mannitol 1-phosphate + NAD+ <=> D-Fructose 6-phosphate + NADH + H+ (R00758, EC 1.1.1.17). Catalysed by mannitol-1-phosphate 5-dehydrogenase: COCCADRAFT_2394.
Mannitol <=> D-Fructose. Mannitol + NAD+ <=> D-Fructose + NADH + H+ (R00868, EC 1.1.1.67). Catalysed by mannitol 2-dehydrogenase: COCCADRAFT_108425.
Mannitol <=> D-Fructose. Mannitol + NADP+ <=> D-Fructose + NADPH + H+ (R00870, EC 1.1.1.138). Catalysed by mannitol 2-dehydrogenase (NADP+): COCCADRAFT_36831.

[Modules complete in this genome]
GDP-Man biosynthesis, Man => GDP-Man (M01015)
GDP-Man biosynthesis, Fru-6P => GDP-Man (M01000)
